1-deoxy-D-xylulose 5-phosphate biosynthesis in Prauserella rugosa

Class: Metabolic intermediate biosynthesis. Proteins placed by automatic annotation (unreviewed entries).

Sub-pathway: 1-deoxy-D-xylulose 5-phosphate from D-glyceraldehyde 3-phosphate and pyruvate
Step 1 of 1: 1-deoxy-D-xylulose-5-phosphate synthase (EC 2.2.1.7). Genes: dxs (JD82_00899, A0A660CB10)
  D-glyceraldehyde 3-phosphate + pyruvate + H(+) = 1-deoxy-D-xylulose 5-phosphate + CO2 [RHEA:12605]
